EMBL GEMs Dasania marina DSM 21967: Folate Metabolism
Organism: Dasania marina DSM 21967
11 reactions and 14 genes.
The model file names no subsystems; reactions are grouped by the subsystem or pathway that their identifiers have in BiGG, VMH, KEGG or MetaCyc, so a group may be only a fragment of its pathway.

reaction | equation | compartment | EC | gene rule | PMID
Alkaline phosphatase  Dihydroneopterin | 2-Amino-4-hydroxy-6-(erythro-1,2,3-trihydroxypropyl)dihydropteridine triphosphate + 3 H2O → Dihydroneopterin + 2 H+ + 3 Phosphate | cytosol | 3.1.3.1 | WP_083921468.1 | -
Dihydrofolate reductase | 7,8-Dihydrofolate + Nicotinamide adenine dinucleotide phosphate ⇌ Nicotinamide adenine dinucleotide phosphate - reduced + Folate | cytosol | - | WP_019528897.1 | -
Glycolaldehyde dehydrogenase | Glycolaldehyde + H2O + Nicotinamide adenine dinucleotide → Glycolate + 2 H+ + Nicotinamide adenine dinucleotide - reduced | cytosol | 1.2.1.21 | WP_019529274.1 or WP_019530607.1 | -
2-amino-4-hydroxy-6-hydroxymethyldihydropteridine diphosphokinase | ATP + 2 Amino 4 hydroxy 6 hydroxymethyl 7 8 dihydropteridine → AMP + H+ + 2 Amino 4 hydroxy 6 hydroxymethyl 7 8 dihydropteridine diphosphate | cytosol | - | WP_019528237.1 or WP_019529789.1 | -
Dihydropteroate synthase | 4-Aminobenzoate + 2 Amino 4 hydroxy 6 hydroxymethyl 7 8 dihydropteridine diphosphate → Dihydropteroate + Diphosphate | cytosol | 2.5.1.15 | WP_019530766.1 | -
Methylenetetrahydrofolate dehydrogenase (NADP) | 5,10-Methylenetetrahydrofolate + Nicotinamide adenine dinucleotide phosphate ⇌ 5,10-Methenyltetrahydrofolate + Nicotinamide adenine dinucleotide phosphate - reduced | cytosol | 1.5.1.5 | WP_035801959.1 | -
Methenyltetrahydrofolate cyclohydrolase | H2O + 5,10-Methenyltetrahydrofolate ⇌ 10-Formyltetrahydrofolate + H+ | cytosol | 3.5.4.9 | WP_035801959.1 | -
Formyltetrahydrofolate deformylase | 10-Formyltetrahydrofolate + H2O → Formate + H+ + 5,6,7,8-Tetrahydrofolate | cytosol | 3.5.1.10 | WP_019530991.1 | -
Tetrahydrofolate aminomethyltransferase | H2O + 5,10-Methenyltetrahydrofolate → 5-Formyltetrahydrofolate + H+ | cytosol | 2.1.2.10 | WP_019529584.1 | -
Aminomethyltransferase | 5-Formyltetrahydrofolate + H+ → H2O + 5,10-Methenyltetrahydrofolate | cytosol | 2.1.2.10 | WP_019528000.1 or WP_019528471.1 or WP_019528880.1 | -
5 10 methylenetetrahydrofolatereductase  NADPH | 2 H+ + 5,10-Methylenetetrahydrofolate + Nicotinamide adenine dinucleotide phosphate - reduced → 5-Methyltetrahydrofolate + Nicotinamide adenine dinucleotide phosphate | cytosol | 1.5.1.20 | WP_019528853.1 | -

Genes: WP_083921468.1, WP_019528897.1, WP_019530766.1, WP_019528000.1, WP_019528471.1, WP_019528880.1, WP_019530991.1, WP_019529274.1, WP_019530607.1, WP_019528237.1, WP_019529789.1, WP_035801959.1, WP_019528853.1, WP_019529584.1